KBase model GCF_000828715.1: Purine metabolism
Organism: Winogradskyella sp. PG-2
50 reactions and 38 genes.
The model file names no subsystems; reactions are grouped by the subsystem or pathway that their identifiers have in BiGG, VMH, KEGG or MetaCyc, so a group may be only a fragment of its pathway.

1. guanosine-3',5'-bis(diphosphate) 3'-diphosphohydrolase (rxn00242_c0), EC 3.1.7.2
   H2O + Guanosine 3',5'-bis(diphosphate) -> PPi + GDP  (cytosol)
   Genes: WPG_RS01335

2. ATP:AMP phosphotransferase (rxn00097_c0), EC 2.7.4.3
   ATP + AMP + H+ <-> 2 ADP  (cytosol)
   Genes: WPG_RS01790 and WPG_RS02835

3. 1-(5-Phospho-D-ribosyl)-5-amino-4-imidazolecarboxylate carboxy-lyase (rxn02938_c0), EC 4.1.1.21
   H+ + 5'-Phosphoribosyl-4-carboxy-5-aminoimidazole -> CO2 + AIR  (cytosol)
   Genes: (WPG_RS02845 and WPG_RS02840) or WPG_RS02840 or WPG_RS02845

4. 2-(Formamido)-N1-(5-phosphoribosyl)acetamidine cyclo-ligase (ADP-forming) (rxn02937_c0), EC 6.3.3.1
   ATP + 5'-Phosphoribosylformylglycinamidine <-> ADP + Phosphate + H+ + AIR  (cytosol)
   Genes: WPG_RS01805

5. rxn04457 (rxn04457_c0)
   5-Hydroxy-2-oxo-4-ureido-2,5-dihydro-1H-imidazole-5-carboxylate -> CO2 + (R)-Allantoin  (cytosol)

6. 5-phosphoribosylamine:diphosphate phospho-alpha-D-ribosyltransferase (glutamate-amidating) (rxn00790_c0), EC 2.4.2.14
   H2O + L-Glutamine + PRPP -> PPi + L-Glutamate + H+ + 5-Phosphoribosylamine  (cytosol)
   Genes: WPG_RS05855

7. 5-Phospho-D-ribosylamine:glycine ligase (ADP-forming) (rxn02895_c0), EC 6.3.4.13
   ATP + Glycine + 5-Phosphoribosylamine -> ADP + Phosphate + H+ + GAR  (cytosol)
   Genes: WPG_RS06555

8. 10-Formyltetrahydrofolate:5'-phosphoribosylglycinamide formyltransferase (rxn03004_c0), EC 2.1.2.2
   10-Formyltetrahydrofolate + GAR <-> H+ + Tetrahydrofolate + N-Formyl-GAR  (cytosol)
   Genes: WPG_RS05840

9. 10-Formyltetrahydrofolate:5'-phosphoribosyl-5-amino-4-imidazolecarboxamide formyltransferase (rxn03137_c0), EC 2.1.2.3
   10-Formyltetrahydrofolate + AICAR <-> Tetrahydrofolate + FAICAR  (cytosol)
   Genes: WPG_RS10190

10. IMP 1,2-hydrolase (decyclizing) (rxn00832_c0), EC 2.1.2.3, 3.5.4.10
   H2O + IMP <-> FAICAR  (cytosol)
   Genes: WPG_RS10190

11. 5'-Phosphoribosylformylglycinamide:L-glutamine amido-ligase (ADP-forming) (rxn03084_c0), EC 6.3.5.3
   H2O + ATP + L-Glutamine + N-Formyl-GAR -> ADP + Phosphate + L-Glutamate + H+ + 5'-Phosphoribosylformylglycinamidine  (cytosol)
   Genes: WPG_RS12500

12. ATP:GDP phosphotransferase (rxn00237_c0), EC 2.7.4.6
   ATP + GDP <-> ADP + GTP  (cytosol)
   Genes: WPG_RS00125

13. Adenosine 5'-monophosphate phosphohydrolase (rxn00132_c0), EC 3.1.3.5
   H2O + AMP -> Phosphate + Adenosine  (cytosol)
   Genes: WPG_RS17050 and WPG_RS17055

14. Adenosine:phosphate alpha-D-ribosyltransferase (rxn01138_c0), EC 2.4.2.1
   Phosphate + Adenosine <-> Adenine + Ribose 1-phosphate  (cytosol)
   Genes: WPG_RS08925 and WPG_RS14890

15. Adenine aminohydrolase (rxn00926_c0), EC 3.5.4.2
   H2O + H+ + Adenine -> NH3 + HYXN  (cytosol)
   Genes: WPG_RS16590

16. inosine:phosphate alpha-D-ribosyltransferase (rxn01358_c0), EC 2.4.2.1, 2.4.2.15
   Phosphate + Inosine <-> HYXN + Ribose 1-phosphate  (cytosol)
   Genes: WPG_RS08925 and WPG_RS14890

17. hypoxanthine:NAD+ oxidoreductase (rxn01297_c0), EC 1.17.1.4
   H2O + NAD + HYXN <-> NADH + H+ + XAN  (cytosol)
   Genes: WPG_RS08975 or WPG_RS08980 or WPG_RS08980

18. xanthine:NAD+ oxidoreductase (rxn01522_c0), EC 1.1.1.204, 1.17.1.4
   H2O + NAD + XAN -> NADH + H+ + Urate  (cytosol)
   Genes: WPG_RS08980 and WPG_RS08975

19. Xanthosine:orthophosphate ribosyltransferase (rxn01649_c0), EC 2.4.2.-, 2.4.2.1
   Phosphate + Xanthosine <-> XAN + Ribose 1-phosphate  (cytosol)
   Genes: WPG_RS08925 and WPG_RS14890

20. guanosine:phosphate alpha-D-ribosyltransferase (rxn01548_c0), EC 2.4.2.1, 2.4.2.15
   Phosphate + Guanosine <-> Guanine + Ribose 1-phosphate  (cytosol)
   Genes: WPG_RS08925 and WPG_RS14890

21. Deoxyguanosine:orthophosphate ribosyltransferase (rxn01446_c0), EC 2.4.2.1, 2.4.2.4
   Phosphate + Deoxyguanosine <-> Guanine + deoxyribose-1-phosphate  (cytosol)
   Genes: WPG_RS08925 and WPG_RS14890

22. Guanine aminohydrolase (rxn01225_c0), EC 3.5.4.3
   H2O + H+ + Guanine -> NH3 + XAN  (cytosol)
   Genes: WPG_RS08985

23. Deoxyadenosine:orthophosphate ribosyltransferase (rxn01859_c0), EC 2.4.2.1
   Phosphate + Deoxyadenosine <-> Adenine + deoxyribose-1-phosphate  (cytosol)
   Genes: WPG_RS08925 and WPG_RS14890

24. Deoxyinosine:orthophosphate ribosyltransferase (rxn01985_c0), EC 2.4.2.1, 2.4.2.4
   Phosphate + Deoxyinosine <-> HYXN + deoxyribose-1-phosphate  (cytosol)
   Genes: WPG_RS08925 and WPG_RS14890

25. IMP:L-aspartate ligase (GDP-forming) (rxn00838_c0), EC 6.3.4.4
   GTP + L-Aspartate + IMP -> Phosphate + GDP + 2 H+ + Adenylosuccinate  (cytosol)
   Genes: WPG_RS01345

26. N6-(1,2-dicarboxyethyl)AMP AMP-lyase (fumarate-forming) (rxn00800_c0), EC 4.3.2.2
   Adenylosuccinate <-> AMP + Fumarate  (cytosol)
   Genes: WPG_RS12730

27. 1-(5'-Phosphoribosyl)-5-amino-4-(N-succinocarboxamide)-imidazole AMP-lyase (rxn03136_c0), EC 4.3.2.2
   SAICAR <-> H+ + Fumarate + AICAR  (cytosol)
   Genes: WPG_RS12730

28. Inosine 5'-monophosphate phosphohydrolase (rxn00831_c0), EC 3.1.3.5, 3.1.3.99
   H2O + IMP -> Phosphate + Inosine  (cytosol)
   Genes: WPG_RS17050 and WPG_RS17055

29. 1-(5-Phosphoribosyl)-5-amino-4-carboxyimidazole:L-aspartate ligase (ADP-forming) (rxn03147_c0), EC 6.3.2.6
   ATP + L-Aspartate + 5'-Phosphoribosyl-4-carboxy-5-aminoimidazole -> ADP + Phosphate + H+ + SAICAR  (cytosol)
   Genes: WPG_RS13930

30. ATP:IDP phosphotransferase (rxn00515_c0), EC 2.7.4.6
   ATP + IDP <-> ADP + ITP  (cytosol)
   Genes: WPG_RS00125

31. 2'-Deoxyadenosine 5'-diphosphate:oxidized-thioredoxin 2'-oxidoreductase (rxn05231_c0), EC 1.17.4.1
   ADP + trdrd -> H2O + dADP + trdox  (cytosol)
   Genes: WPG_RS04980 or WPG_RS04975

32. ATP:dAMP phosphotransferase (rxn01127_c0), EC 2.7.4.11, 2.7.4.3
   ATP + H+ + dAMP <-> ADP + dADP  (cytosol)
   Genes: WPG_RS01790 and WPG_RS02835

33. ATP:dADP phosphotransferase (rxn00839_c0), EC 2.7.4.6
   ATP + dADP <-> ADP + dATP  (cytosol)
   Genes: WPG_RS00125

34. ATP:sulfate adenylyltransferase (rxn00379_c0), EC 2.7.7.4
   ATP + Sulfate <-> PPi + APS  (cytosol)
   Genes: WPG_RS09540 or WPG_RS09545

35. ATP:adenylylsulfate 3'-phosphotransferase (rxn00361_c0), EC 2.7.1.25
   ATP + APS <-> ADP + 3-phosphoadenylylsulfate + H+  (cytosol)
   Genes: WPG_RS09535

36. ATP:GTP 3'-diphosphotransferase (rxn00303_c0), EC 2.7.6.5
   ATP + GTP <-> AMP + 2 H+ + Guanosine 5'-triphosphate,3'-diphosphate  (cytosol)
   Genes: WPG_RS01335

37. ATP diphosphate-lyase (cyclizing; 3',5'-cyclic-AMP-forming) (rxn00065_c0), EC 4.6.1.1
   ATP -> PPi + H+ + cAMP  (cytosol)
   Genes: (WPG_RS16335 and WPG_RS01220 and WPG_RS06100) or (WPG_RS16335 and WPG_RS01220 and WPG_RS06100)

38. IMP:NAD+ oxidoreductase (rxn00834_c0), EC 1.1.1.205
   H2O + NAD + IMP <-> NADH + H+ + XMP  (cytosol)
   Genes: WPG_RS00250

39. Xanthosine-5'-phosphate:L-glutamine amido-ligase (AMP-forming) (rxn00917_c0), EC 6.3.5.2
   H2O + ATP + L-Glutamine + XMP -> PPi + AMP + L-Glutamate + 3 H+ + GMP  (cytosol)
   Genes: WPG_RS12390

40. Guanosine 5'-monophosphate phosphohydrolase (rxn00913_c0), EC 3.1.3.5
   H2O + GMP -> Phosphate + Guanosine  (cytosol)
   Genes: WPG_RS17050 and WPG_RS17055

41. ATP:GMP phosphotransferase (rxn00239_c0), EC 2.7.4.8
   ATP + H+ + GMP <-> ADP + GDP  (cytosol)
   Genes: WPG_RS07435

42. Xanthosine 5'-phosphate phosphohydrolase (rxn01961_c0), EC 3.1.3.5
   H2O + XMP -> Phosphate + Xanthosine  (cytosol)
   Genes: WPG_RS17050 and WPG_RS17055

43. 2'-Deoxyguanosine 5'-diphosphate:oxidized-thioredoxin 2'-oxidoreductase (rxn05233_c0), EC 1.17.4.1
   GDP + trdrd -> H2O + dGDP + trdox  (cytosol)
   Genes: WPG_RS04980 or WPG_RS04975

44. ATP:(d)GMP phosphotransferase (rxn01509_c0), EC 2.7.4.12, 2.7.4.8
   ATP + H+ + dGMP <-> ADP + dGDP  (cytosol)
   Genes: WPG_RS07435

45. ATP:dGDP phosphotransferase (rxn01353_c0), EC 2.7.4.6
   ATP + dGDP <-> ADP + dGTP  (cytosol)
   Genes: WPG_RS00125

46. dGTP triphosphohydrolase (rxn01352_c0), EC 3.1.5.1
   H2O + dGTP <-> Deoxyguanosine + Triphosphate  (cytosol)
   Genes: WPG_RS04925 and WPG_RS15535

47. ATP:deoxyguanosine 5'-phosphotransferase (rxn01444_c0), EC 2.7.1.113
   ATP + Deoxyguanosine <-> ADP + H+ + dGMP  (cytosol)
   Genes: WPG_RS04100 and WPG_RS03690

48. 2'-Deoxyguanosine 5'-monophosphate phosphohydrolase (rxn01445_c0), EC 3.1.3.5
   H2O + dGMP -> Phosphate + Deoxyguanosine  (cytosol)
   Genes: WPG_RS17050 and WPG_RS17055

49. ATP:deoxyadenosine 5'-phosphotransferase (rxn01508_c0), EC 2.7.1.76
   ATP + Deoxyadenosine <-> ADP + H+ + dAMP  (cytosol)
   Genes: WPG_RS04100 and WPG_RS03690

50. 2'-Deoxyadenosine 5'-monophosphate phosphohydrolase (rxn01507_c0), EC 3.1.3.5
   H2O + dAMP -> Phosphate + Deoxyadenosine  (cytosol)
   Genes: WPG_RS17050 and WPG_RS17055